FAD biosynthesis in Paenibacillus etheri

Class: Cofactor biosynthesis. Proteins placed by automatic annotation (unreviewed entries).

Sub-pathway: FAD from FMN
Step 1 of 1: FAD synthase (EC 2.7.7.2); riboflavin kinase (EC 2.7.1.26). Genes: UQ64_12395 (A0A0W1B210)
  FMN + ATP + H(+) = FAD + diphosphate [RHEA:17237]
  riboflavin + ATP = FMN + ADP + H(+) [RHEA:14357]
